EMBL GEMs Tuberibacillus calidus DSM 17572: Glycolysis / Gluconeogenesis
Organism: Tuberibacillus calidus DSM 17572
18 reactions and 20 genes.
The model file names no subsystems; reactions are grouped by the subsystem or pathway that their identifiers have in BiGG, VMH, KEGG or MetaCyc, so a group may be only a fragment of its pathway.

reaction | equation | compartment | EC | gene rule | PMID
Enolase | D-Glycerate 2-phosphate ⇌ H2O + Phosphoenolpyruvate | cytosol | 4.2.1.11 | WP_027726516.1 | -
Pyruvate kinase | ADP + H+ + Phosphoenolpyruvate → ATP + Pyruvate | cytosol | 2.7.1.40 | WP_027724095.1 | -
L-lactate dehydrogenase | L-Lactate + NAD+ ⇌ H+ + NADH + Pyruvate | cytosol | 1.1.1.27 | WP_027725584.1 | -
Pyruvate dehydrogenase | CoA + NAD+ + Pyruvate → Acetyl-CoA + CO2 + NADH | cytosol | 2.3.1.12 | (WP_027725561.1 and WP_027725562.1 and WP_027725563.1) or (WP_027725561.1 and WP_027725562.1 and WP_027725563.1 and WP_027725564.1) | -
Glycine-cleavage complex | NAD+ + Dihydrolipolprotein → H+ + NADH + Lipoylprotein | cytosol | 1.8.1.4 | WP_027725561.1 | -
Phosphoglycerate mutase | D-Glycerate 2-phosphate ⇌ 3-Phospho-D-glycerate | cytosol | 5.4.2.12 | WP_027725081.1 or WP_027726232.1 | -
Fructose-bisphosphate aldolase | D-Fructose 1,6-bisphosphate ⇌ Dihydroxyacetone phosphate + Glyceraldehyde 3-phosphate | cytosol | 4.1.2.13 | WP_027723989.1 | -
Triose-phosphate isomerase | Dihydroxyacetone phosphate ⇌ Glyceraldehyde 3-phosphate | cytosol | 5.3.1.1 | WP_027726514.1 | -
Glyceraldehyde-3-phosphate dehydrogenase | Glyceraldehyde 3-phosphate + NAD+ + Phosphate ⇌ 3-Phospho-D-glyceroyl phosphate + H+ + NADH | cytosol | 1.2.1.59 | WP_038112904.1 | -
Glyceraldehyde-3-phosphate dehydrogenase (NAD(P)+) (phosphorylating) | 3-Phospho-D-glyceroyl phosphate + H+ + NADPH → Glyceraldehyde 3-phosphate + NADP+ + Phosphate | cytosol | 1.2.1.59 | WP_027724103.1 | -
Fructose-bisphosphatase | D-Fructose 1,6-bisphosphate + H2O → D-Fructose 6-phosphate + Phosphate | cytosol | 3.1.3.11 | WP_027723992.1 | -
Phosphofructokinase | ATP + D-Fructose 6-phosphate → ADP + D-Fructose 1,6-bisphosphate + H+ | cytosol | 2.7.1.11 | WP_027724094.1 | -
Glucose-6-phosphate isomerase | D-Glucose 6-phosphate ⇌ D-Fructose 6-phosphate | cytosol | 5.3.1.9 | WP_027726278.1 | -
Glucose-6-phosphate phosphatase | D-Glucose 6-phosphate + H2O → D-Glucose + Phosphate | cytosol | 3.1.3.9 | WP_027726180.1 | -
Hexokinase (D-glucose:ATP) | ATP + D-Glucose → ADP + D-Glucose 6-phosphate + H+ | cytosol | 2.7.1.2 | WP_027724909.1 | -
Glycogen phosphorylase | Glycogen + Phosphate → D-Glucose 1-phosphate | cytosol | - | - | -
Glucose-1-phosphate adenylyltransferase | ATP + D-Glucose 1-phosphate + H+ → ADPglucose + Diphosphate | cytosol | 2.7.7.27 | WP_027726387.1 | -
Glycogen synthase (ADPGlc) | ADPglucose → ADP + Glycogen + H+ | cytosol | 2.4.1.21 | WP_027723795.1 | -